A KEGG organism pathway
Organism: Pseudomonas iranensis (Prokaryotes > Bacteria > other Gammaproteobacteria > Pseudomonas)
Projected from a reference pathway through KEGG orthologs, so not all of it need apply to this organism.
Only part of this genome's gene assignments is listed here.

## Genes
icd (HU724_018000): NADP-dependent isocitrate dehydrogenase [K00031; EC 1.1.1.42]
HU724_018005: NADP-dependent isocitrate dehydrogenase [K00031; EC 1.1.1.42]
HU724_004585: FAD-binding oxidoreductase [K00803; EC 2.5.1.26]
HU724_007295: hydroxymethylglutaryl-CoA lyase [K01640; EC 4.1.3.4]
HU724_018270: hydroxymethylglutaryl-CoA lyase [K01640; EC 4.1.3.4]
HU724_021200: CoA transferase [K01796; EC 5.1.99.4]
HU724_021050: AMP-binding protein [K01897; EC 6.2.1.3]
fadD1 (HU724_021715): long-chain-fatty-acid--CoA ligase FadD1 [K01897; EC 6.2.1.3]
fadD2 (HU724_021720): long-chain-fatty-acid--CoA ligase FadD2 [K01897; EC 6.2.1.3]
nudC (HU724_014795): NAD(+) diphosphatase [K03426; EC 3.6.1.22]
katE (HU724_001320): catalase HPII [K03781; EC 1.11.1.6]
HU724_018325: catalase family peroxidase [K03781; EC 1.11.1.6]
katB (HU724_024415): catalase KatB [K03781; EC 1.11.1.6]
HU724_025210: catalase [K03781; EC 1.11.1.6]
HU724_005160: superoxide dismutase [K04564; EC 1.15.1.1]
HU724_022370: superoxide dismutase [Fe] [K04564; EC 1.15.1.1]
HU724_017290: superoxide dismutase family protein [K04565; EC 1.15.1.1]

This pathway is Peroxisome - Pseudomonas iranensis.
KEGG pathway pie04146
Class: Cellular Processes > Transport and catabolism

Peroxisomes are essential organelles that play a key role in redox signalling and lipid homeostasis. They contribute to many crucial metabolic processes such as fatty acid oxidation, biosynthesis of ether lipids and free radical detoxification. The biogenesis of peroxisomes starts with the early peroxins PEX3, PEX16 and PEX19 and proceeds via several steps. The import of membrane proteins into peroxisomes needs PEX19 for recognition, targeting and insertion via docking at PEX3. Matrix proteins in the cytosol are recognized by peroxisomal targeting signals (PTS) and transported to the docking complex at the peroxisomal membrane. Peroxisomes' deficiencies lead to severe and often fatal inherited peroxisomal disorders (PD). PDs are usually classified in two groups. The first group is disorders of peroxisome biogenesis which include Zellweger syndrome, and the second group is single peroxisomal enzyme deficiencies.
